EMBL GEMs Streptosporangium subroseum CGMCC 4 2132: Transport
Organism: Streptosporangium subroseum CGMCC 4 2132
113 reactions and 111 genes.
The model file names no subsystems; reactions are grouped by the subsystem or pathway that their identifiers have in BiGG, VMH, KEGG or MetaCyc, so a group may be only a fragment of its pathway.

1. 2  hydroxymethyl phenol transport inout via proton symport
   H+ [extracellular space] + 2 Hydroxymethyl phenol [extracellular space] <=> H+ [cytosol] + 2 Hydroxymethyl phenol [cytosol]

2. 2 Phosphoglycolate transport inout via proton symport
   H+ [extracellular space] + 2-Phosphoglycolate [extracellular space] <=> 2-Phosphoglycolate [cytosol] + H+ [cytosol]

3. 3  AMP transport inout via proton symport
   3'-AMP [extracellular space] + H+ [extracellular space] <=> H+ [cytosol] + 3'-AMP [cytosol]

4. 3  CMP transport in via proton symport
   3'-cmp [extracellular space] + H+ [extracellular space] <=> H+ [cytosol] + 3'-cmp [cytosol]

5. Guanosine 3  phsophate transport inout via proton symport
   3'-GMP [extracellular space] + H+ [extracellular space] <=> H+ [cytosol] + 3'-GMP [cytosol]

6. 3  UMP transport in via proton symport
   3'-UMP [extracellular space] + H+ [extracellular space] <=> H+ [cytosol] + 3'-UMP [cytosol]

7. 4-hydroxy-L-threonine transport
   4-Hydroxy-L-threonine [extracellular space] <=> 4-Hydroxy-L-threonine [periplasm]
   Genes: WP_089205562.1

8. 5 Methylthio D ribose transport inout via proton symport
   5-Methylthio-D-ribose [extracellular space] + H+ [extracellular space] <=> 5-Methylthio-D-ribose [cytosol] + H+ [cytosol]

9. L arabinitol transport via passive diffusion
   L Arabinitol [extracellular space] <=> L Arabinitol [cytosol]

10. N-Acetyl-D-glucosamine transport via PEP:Pyr PTS
   Phosphoenolpyruvate [cytosol] + N-Acetyl-D-glucosamine [extracellular space] => N-Acetyl-D-glucosamine 6-phosphate [cytosol] + Pyruvate [cytosol]
   Genes: WP_089205600.1 and WP_089205601.1 and WP_089212394.1

11. ACYSBMNt
   Acetyl-cystine-bimane [cytosol] <=> Acetyl-cystine-bimane [extracellular space]

12. Adenosine transport in via proton symport
   Adenosine [extracellular space] + H+ [extracellular space] => Adenosine [cytosol] + H+ [cytosol]
   Genes: WP_089205158.1

13. L-arabinose transport via ABC system, EC 3.6.3.17
   ATP [cytosol] + H2O [cytosol] + L-Arabinose [extracellular space] => ADP [cytosol] + L-Arabinose [cytosol] + H+ [cytosol] + Phosphate [cytosol]
   Genes: WP_089210563.1 or (WP_089207052.1 and WP_089209542.1 and WP_089212310.1)

14. L-arabinose transport via proton symport
   L-Arabinose [extracellular space] + H+ [extracellular space] <=> L-Arabinose [cytosol] + H+ [cytosol]
   Genes: WP_089208172.1 or WP_089208451.1

15. Arbutin transport via PEPPyr PTS
   Phosphoenolpyruvate [cytosol] + Arbutin [extracellular space] => Arbutin 6-phosphate [cytosol] + Pyruvate [cytosol]
   Genes: WP_089205600.1 and WP_089205601.1 and WP_089212390.1

16. Beta Alanine transport in via proton symport
   Beta-Alanine [extracellular space] + H+ [extracellular space] => Beta-Alanine [cytosol] + H+ [cytosol]
   Genes: WP_089208558.1

17. BMNt
   Bimane [cytosol] <=> Bimane [extracellular space]

18. Butanesulfonate transport via ABC system
   ATP [cytosol] + H2O [cytosol] + Butanesulfonate [extracellular space] => ADP [cytosol] + H+ [cytosol] + Phosphate [cytosol] + Butanesulfonate [cytosol]
   Genes: WP_089205642.1 and WP_089212622.1 and WP_089212623.1

19. Oligo-cellulose (6) transport via ABC system
   ATP [cytosol] + H2O [cytosol] + Cellulose (n=6 repeating units) [extracellular space] => ADP [cytosol] + H+ [cytosol] + Phosphate [cytosol] + Cellulose (n=6 repeating units) [cytosol]
   Genes: WP_089210272.1 and WP_089210273.1 and WP_089210274.1 and WP_089210275.1 and WP_089210318.1

20. Oligo-cellulose transport via ABC system
   ATP [cytosol] + H2O [cytosol] + Cellulose (n=4 repeating units) [extracellular space] => ADP [cytosol] + H+ [cytosol] + Phosphate [cytosol] + Cellulose (n=4 repeating units) [cytosol]
   Genes: WP_089210272.1 and WP_089210273.1 and WP_089210274.1 and WP_089210275.1 and WP_089210318.1

21. Cellobiose transport via ATP transporter
   ATP [cytosol] + H2O [cytosol] + Cellobiose [extracellular space] => ADP [cytosol] + H+ [cytosol] + Phosphate [cytosol] + Cellobiose [cytosol]
   Genes: WP_089210272.1 and WP_089210273.1 and WP_089210274.1 and WP_089210275.1 and WP_089210318.1

22. Choline transport via ABC system
   ATP [cytosol] + H2O [cytosol] + Choline [extracellular space] => ADP [cytosol] + Choline [cytosol] + H+ [cytosol] + Phosphate [cytosol]
   Genes: WP_089208532.1 and WP_089208533.1 and WP_089208534.1 and WP_089208562.1

23. Chloride transport via proton antiport (2:1) (periplasm)
   H+ [cytosol] + 2 Chloride [extracellular space] <=> 2 Chloride [cytosol] + H+ [extracellular space]

24. Cobalt (Co+2) transport via diffusion (extracellular to cytoplasm)
   Co2+ [cytosol] <=> Co2+ [extracellular space]
   Genes: WP_089210901.1

25. L-carnitine transport via ABC system
   ATP [cytosol] + H2O [cytosol] + L-Carnitine [extracellular space] => ADP [cytosol] + L-Carnitine [cytosol] + H+ [cytosol] + Phosphate [cytosol]
   Genes: WP_089208532.1 and WP_089208533.1 and WP_089208534.1 and WP_089208562.1

26. Cytosine transport in via proton symport
   Cytosine [extracellular space] + H+ [extracellular space] => Cytosine [cytosol] + H+ [cytosol]
   Genes: WP_089205158.1 or WP_089205408.1 or WP_089206420.1 or WP_089213507.1

27. D-alanine transport via proton symport
   D-Alanine [extracellular space] + H+ [extracellular space] <=> D-Alanine [cytosol] + H+ [cytosol]
   Genes: WP_089208558.1

28. Dipeptide transport via ABC system  cgly
   ATP [cytosol] + H2O [cytosol] + Cys-Gly [extracellular space] => ADP [cytosol] + Cys-Gly [cytosol] + H+ [cytosol] + Phosphate [cytosol]
   Genes: WP_089207668.1 and WP_089207741.1 and WP_089213432.1 and WP_089213434.1

29. D-serine transport via proton symport
   H+ [extracellular space] + D-Serine [extracellular space] <=> H+ [cytosol] + D-Serine [cytosol]
   Genes: WP_089208558.1

30. 1-deoxy-d-xyluose transport
   1-deoxy-D-xylulose [extracellular space] <=> 1-deoxy-D-xylulose [periplasm]
   Genes: WP_089205562.1

31. Ethanesulfonate transport via ABC system
   ATP [cytosol] + H2O [cytosol] + Ethanesulfonate [extracellular space] => ADP [cytosol] + H+ [cytosol] + Phosphate [cytosol] + Ethanesulfonate [cytosol]
   Genes: WP_089205642.1 and WP_089212622.1 and WP_089212623.1

32. Iron (II) transport via ABC system
   ATP [cytosol] + H2O [cytosol] + Fe2+ [extracellular space] => ADP [cytosol] + Fe2+ [cytosol] + H+ [cytosol] + Phosphate [cytosol]
   Genes: WP_089206905.1 and WP_089208411.1

33. Iron (III) transport via ABC system, EC 3.6.3.30
   ATP [cytosol] + H2O [cytosol] + Fe3+ [extracellular space] => ADP [cytosol] + Fe3+ [cytosol] + H+ [cytosol] + Phosphate [cytosol]
   Genes: WP_089206905.1 and WP_089208411.1

34. Ferric iron uptake, plasma membrane
   Fe3+ [extracellular space] => Fe3+ [cytosol]
   Genes: WP_089208309.1 and WP_089208407.1 and WP_089212126.1

35. D-fructose transport in via proton symport (periplasm)
   D-Fructose [periplasm] + H+ [periplasm] => D-Fructose [cytosol] + H+ [cytosol]
   Genes: WP_089206346.1

36. Fumarate reversible transport via symport
   Fumarate [extracellular space] + H+ [extracellular space] <=> Fumarate [cytosol] + H+ [cytosol]
   Genes: WP_089205620.1 or WP_089212624.1

37. D galactose transport in via proton symport
   D-Galactose [extracellular space] + H+ [extracellular space] => D-Galactose [cytosol] + H+ [cytosol]
   Genes: WP_089208172.1 or WP_089213310.1

38. Galactitol transport via PEP:Pyr PTS
   Phosphoenolpyruvate [cytosol] + Galactitol [extracellular space] => Galactitol 1-phosphate [cytosol] + Pyruvate [cytosol]

39. D-galacturonate transport via proton symport, reversible
   D-Galacturonate [extracellular space] + H+ [extracellular space] <=> D-Galacturonate [cytosol] + H+ [cytosol]
   Genes: WP_089207672.1

40. D-glucose transport via ABC system, EC 3.6.3.17
   ATP [cytosol] + H2O [cytosol] + D-Glucose [extracellular space] => ADP [cytosol] + D-Glucose [cytosol] + H+ [cytosol] + Phosphate [cytosol]
   Genes: WP_089206496.1 and WP_089210771.1 and WP_089210843.1

41. D-gluconate transport via proton symport, reversible
   D-Gluconate [extracellular space] + H+ [extracellular space] <=> D-Gluconate [cytosol] + H+ [cytosol]
   Genes: WP_089206744.1

42. D-glucose transport via PEP:Pyr PTS
   Phosphoenolpyruvate [cytosol] + D-Glucose [extracellular space] => D-Glucose 6-phosphate [cytosol] + Pyruvate [cytosol]
   Genes: WP_089212390.1 and WP_089212391.1

43. D-glucuronate transport via proton symport, reversible
   D-Glucuronate [extracellular space] + H+ [extracellular space] <=> D-Glucuronate [cytosol] + H+ [cytosol]
   Genes: WP_089207672.1

44. L-glutamine transport via ABC system, EC 3.6.3.21
   ATP [cytosol] + H2O [cytosol] + L-Glutamine [extracellular space] => ADP [cytosol] + L-Glutamine [cytosol] + H+ [cytosol] + Phosphate [cytosol]
   Genes: WP_089206073.1 and WP_089206263.1 and WP_089211916.1 and WP_089211931.1

45. L-glutamate transport via ABC system, EC 3.6.3.21
   ATP [cytosol] + H2O [cytosol] + L-Glutamate [extracellular space] => ADP [cytosol] + L-Glutamate [cytosol] + H+ [cytosol] + Phosphate [cytosol]
   Genes: WP_089206073.1 and WP_089206263.1

46. L glutamate transport via proton symport  reversible
   L-Glutamate [extracellular space] + H+ [extracellular space] <=> L-Glutamate [cytosol] + H+ [cytosol]
   Genes: WP_089212624.1

47. Glucan transport via ATP transporter
   ATP [cytosol] + H2O [cytosol] + Beta-1,3/1,4-glucan (Barley, n=6, Glc beta1->3,4 Glc) [extracellular space] => ADP [cytosol] + H+ [cytosol] + Phosphate [cytosol] + Beta-1,3/1,4-glucan (Barley, n=6, Glc beta1->3,4 Glc) [cytosol]

48. Glucan transport via ATP transporter
   ATP [cytosol] + H2O [cytosol] + Beta-1,3/1,4-glucan (Barley, n=4, Glc beta1->3,4 Glc) [extracellular space] => ADP [cytosol] + H+ [cytosol] + Phosphate [cytosol] + Beta-1,3/1,4-glucan (Barley, n=4, Glc beta1->3,4 Glc) [cytosol]

49. Na+/glutamate symport
   L-Glutamate [extracellular space] + Sodium [extracellular space] => L-Glutamate [cytosol] + Sodium [cytosol]
   Genes: WP_089212624.1

50. Glycine betaine transport via ABC system
   ATP [cytosol] + H2O [cytosol] + Glycine betaine [extracellular space] => ADP [cytosol] + Glycine betaine [cytosol] + H+ [cytosol] + Phosphate [cytosol]
   Genes: WP_089208532.1 and WP_089208533.1 and WP_089208534.1 and WP_089208562.1

51. Glycine betaine transport via proton symport, reversible
   Glycine betaine [extracellular space] + H+ [extracellular space] <=> Glycine betaine [cytosol] + H+ [cytosol]

52. Sn-Glycerol 3-phosphate transport via ABC system, EC 3.6.3.20
   ATP [cytosol] + H2O [cytosol] + Glycerol 3-phosphate [extracellular space] => ADP [cytosol] + Glycerol 3-phosphate [cytosol] + H+ [cytosol] + Phosphate [cytosol]
   Genes: (WP_089205561.1 and WP_089208371.1 and WP_089212027.1) or (WP_089207053.1 and WP_089207573.1 and WP_089209945.1 and WP_089211670.1)

53. Hexadecanoate transport via proton symport
   H+ [periplasm] + Hexadecanoate (n-C16:0) [periplasm] => H+ [cytosol] + Hexadecanoate (n-C16:0) [cytosol]
   Genes: WP_089209159.1

54. Hexanesulfonate transport via ABC system
   ATP [cytosol] + H2O [cytosol] + Hexanesulfonate [extracellular space] => ADP [cytosol] + H+ [cytosol] + Phosphate [cytosol] + Hexanesulfonate [cytosol]
   Genes: WP_089205642.1 and WP_089212622.1 and WP_089212623.1

55. L histidine reversible transport via proton symport
   H+ [extracellular space] + L-Histidine [extracellular space] <=> H+ [cytosol] + L-Histidine [cytosol]
   Genes: WP_089208558.1

56. Hydroquinone transport inout via proton symport
   H+ [extracellular space] + Hydroquinone [extracellular space] <=> H+ [cytosol] + Hydroquinone [cytosol]

57. Inosine transport in via proton symport
   H+ [extracellular space] + Inosine [extracellular space] => H+ [cytosol] + Inosine [cytosol]
   Genes: WP_089205158.1

58. Inositol transport in via proton symport
   H+ [extracellular space] + Myo-Inositol [extracellular space] <=> H+ [cytosol] + Myo-Inositol [cytosol]

59. Isethionate transport via ABC system
   ATP [cytosol] + H2O [cytosol] + Isethionate [extracellular space] => ADP [cytosol] + H+ [cytosol] + Phosphate [cytosol] + Isethionate [cytosol]
   Genes: WP_089205642.1 and WP_089212622.1 and WP_089212623.1

60. Lactose transport via ABC system (import)
   ATP [cytosol] + H2O [cytosol] + Lactose [extracellular space] => ADP [cytosol] + H+ [cytosol] + Lactose [cytosol] + Phosphate [cytosol]
   Genes: WP_089205297.1 and WP_089205298.1 and WP_089205299.1

61. L LACt3
   L-Lactate [cytosol] + H+ [extracellular space] => H+ [cytosol] + L-Lactate [extracellular space]
   Genes: WP_089205830.1

62. Laminoribiose transport via ABC-transporter
   ATP [cytosol] + H2O [cytosol] + Laminaribiose [extracellular space] => ADP [cytosol] + H+ [cytosol] + Phosphate [cytosol] + Laminaribiose [cytosol]

63. L lysine transport out via proton antiport reversible
   L-Lysine [cytosol] + H+ [extracellular space] => H+ [cytosol] + L-Lysine [extracellular space]
   Genes: WP_089210778.1

64. L malate reversible transport via proton symport
   H+ [extracellular space] + L-Malate [extracellular space] <=> H+ [cytosol] + L-Malate [cytosol]
   Genes: WP_089205620.1 or WP_089212624.1

65. Maltose transport via ABC system, EC 3.6.3.19
   ATP [cytosol] + H2O [cytosol] + Maltose [extracellular space] => ADP [cytosol] + H+ [cytosol] + Maltose [cytosol] + Phosphate [cytosol]
   Genes: WP_089206496.1 and WP_089210771.1 and WP_089210843.1

66. MALTHPabc
   ATP [cytosol] + H2O [cytosol] + Maltoheptaose [extracellular space] => ADP [cytosol] + H+ [cytosol] + Maltoheptaose [cytosol] + Phosphate [cytosol]
   Genes: WP_089206496.1 and WP_089210771.1 and WP_089210843.1

67. Mannobiose transport via ABC transporter
   ATP [cytosol] + H2O [cytosol] + Mannobiose (beta-1,4) [extracellular space] => ADP [cytosol] + H+ [cytosol] + Phosphate [cytosol] + Mannobiose (beta-1,4) [cytosol]
   Genes: WP_089210272.1 and WP_089210273.1 and WP_089210274.1 and WP_089210275.1 and WP_089210318.1

68. Mannotriose transport via ABC transporter
   ATP [cytosol] + H2O [cytosol] + Mannotriose (beta-1,4) [extracellular space] => ADP [cytosol] + H+ [cytosol] + Phosphate [cytosol] + Mannotriose (beta-1,4) [cytosol]
   Genes: WP_089210272.1 and WP_089210273.1 and WP_089210274.1 and WP_089210275.1 and WP_089210318.1

69. Mannotetraose transport via ABC transporter
   ATP [cytosol] + H2O [cytosol] + Mannotetraose [extracellular space] => ADP [cytosol] + H+ [cytosol] + Phosphate [cytosol] + Mannotetraose [cytosol]
   Genes: WP_089210272.1 and WP_089210273.1 and WP_089210274.1 and WP_089210275.1 and WP_089210318.1

70. L-methionine transport via ABC system
   ATP [cytosol] + H2O [cytosol] + L-Methionine [extracellular space] => ADP [cytosol] + H+ [cytosol] + L-Methionine [cytosol] + Phosphate [cytosol]
   Genes: WP_089211625.1 and WP_089211626.1 and WP_089211627.1

71. Magnesium transport in/out via permease (no H+)
   Magnesium [extracellular space] => Magnesium [cytosol]
   Genes: WP_089210901.1 or WP_089211361.1 or WP_089211478.1 or WP_089211852.1

72. Manganese transport via ABC system, EC 3.6.3.35
   ATP [cytosol] + H2O [cytosol] + Mn2+ [extracellular space] => ADP [cytosol] + H+ [cytosol] + Mn2+ [cytosol] + Phosphate [cytosol]
   Genes: WP_089209482.1 or (WP_089208236.1 and WP_089209398.1)

73. Manganese transport in via proton symport
   H+ [extracellular space] + Mn2+ [extracellular space] => H+ [cytosol] + Mn2+ [cytosol]
   Genes: WP_089213670.1

74. Methanesulfonate transport via ABC system
   ATP [cytosol] + H2O [cytosol] + Methanesulfonate [extracellular space] => ADP [cytosol] + H+ [cytosol] + Methanesulfonate [cytosol] + Phosphate [cytosol]
   Genes: WP_089205642.1 and WP_089212622.1 and WP_089212623.1

75. Sodium proton antiporter (H:NA is 2)
   Sodium [cytosol] + 2 H+ [extracellular space] => 2 H+ [cytosol] + Sodium [extracellular space]
   Genes: WP_089208982.1

76. O-antigen unit (O5) translocase
   H+ [periplasm] + Undecaprenyl diphosphate galactose-rhamnose-mannose-abequose-acetyl [cytosol] => H+ [cytosol] + Undecaprenyl diphosphate galactose-rhamnose-mannose-abequose-acetyl [periplasm]

77. O-antigen unit (O5) translocase
   Undecaprenyl diphosphate galactose-rhamnose-mannose-abequose-acetyl [periplasm] => Undecaprenyl diphosphate galactose-rhamnose-mannose-abequose-acetyl [extracellular space]

78. Pdima translocase
   Phthiocerol dimycocerosate A (Mtb) [cytosol] => Phthiocerol dimycocerosate A (Mtb) [extracellular space]

79. L phenylalanine reversible transport via proton symport
   H+ [extracellular space] + L-Phenylalanine [extracellular space] <=> H+ [cytosol] + L-Phenylalanine [cytosol]
   Genes: WP_089208558.1

80. Phosphate transport via ABC system, EC 3.6.3.27
   ATP [cytosol] + H2O [cytosol] + Phosphate [extracellular space] => ADP [cytosol] + H+ [cytosol] + 2 Phosphate [cytosol]
   Genes: WP_089213582.1

81. L-proline transport via ABC system
   ATP [cytosol] + H2O [cytosol] + L-Proline [extracellular space] => ADP [cytosol] + H+ [cytosol] + Phosphate [cytosol] + L-Proline [cytosol]
   Genes: WP_089208532.1 and WP_089208533.1 and WP_089208534.1 and WP_089208562.1

82. Putrescine transport via ABC system, EC 3.6.3.31
   ATP [cytosol] + H2O [cytosol] + Putrescine [extracellular space] => ADP [cytosol] + H+ [cytosol] + Phosphate [cytosol] + Putrescine [cytosol]
   Genes: WP_089208069.1 and WP_089208070.1 and WP_089208071.1 and WP_089208072.1

83. Agmatine/putrescine antiporter (periplasm)
   Putrescine [cytosol] + Agmatine [periplasm] <=> Agmatine [cytosol] + Putrescine [periplasm]
   Genes: WP_089208558.1

84. Raffinose transport in via proton symport
   H+ [extracellular space] + Raffinose [extracellular space] => H+ [cytosol] + Raffinose [cytosol]

85. D-ribose transport via ABC system, EC 3.6.3.17
   ATP [cytosol] + H2O [cytosol] + D-Ribose [extracellular space] => ADP [cytosol] + H+ [cytosol] + Phosphate [cytosol] + D-Ribose [cytosol]
   Genes: (WP_089206496.1 and WP_089210771.1 and WP_089210843.1) or (WP_089209997.1 and WP_089209998.1 and WP_089209999.1 and WP_089210055.1)

86. Salicin transport via PEP:Pyr PTS
   Phosphoenolpyruvate [cytosol] + Salicin [extracellular space] => Pyruvate [cytosol] + Salicin 6-phosphate [cytosol]
   Genes: WP_089205600.1 and WP_089205601.1 and WP_089212390.1

87. L serine reversible transport via proton symport
   H+ [extracellular space] + L-Serine [extracellular space] <=> H+ [cytosol] + L-Serine [cytosol]
   Genes: WP_089208558.1

88. Sulfate transport in via proton symport
   H+ [extracellular space] + Sulfate [extracellular space] => H+ [cytosol] + Sulfate [cytosol]
   Genes: WP_089205661.1

89. Spermidine transport via ABC system, EC 3.6.3.31
   ATP [cytosol] + H2O [cytosol] + Spermidine [extracellular space] => ADP [cytosol] + H+ [cytosol] + Phosphate [cytosol] + Spermidine [cytosol]
   Genes: WP_089208069.1 and WP_089208070.1 and WP_089208071.1 and WP_089208072.1

90. Sulfur diffusion
   Sulfur [extracellular space] <=> Sulfur [cytosol]
   Genes: none (spontaneous)

91. Sucrose ABC transporter (periplasm)
   ATP [cytosol] + H2O [cytosol] + Sucrose [periplasm] => ADP [cytosol] + H+ [cytosol] + Phosphate [cytosol] + Sucrose [cytosol]
   Genes: WP_089206496.1 and WP_089207692.1 and WP_089207693.1 and WP_089207781.1

92. Sulfoacetate transport via ABC system
   ATP [cytosol] + H2O [cytosol] + Sulfoacetate [extracellular space] => ADP [cytosol] + H+ [cytosol] + Phosphate [cytosol] + Sulfoacetate [cytosol]
   Genes: WP_089205642.1 and WP_089212622.1 and WP_089212623.1

93. Sulfate transport via ABC system, EC 3.6.3.25
   ATP [cytosol] + H2O [cytosol] + Sulfate [extracellular space] => ADP [cytosol] + H+ [cytosol] + Phosphate [cytosol] + Sulfate [cytosol]
   Genes: WP_089212017.1

94. Taurine transport via ABC system, EC 3.6.3.36
   ATP [cytosol] + H2O [cytosol] + Taurine [extracellular space] => ADP [cytosol] + H+ [cytosol] + Phosphate [cytosol] + Taurine [cytosol]
   Genes: (WP_089205642.1 and WP_089212622.1 and WP_089212623.1) or (WP_089212120.1 and WP_089213264.1 and WP_089213282.1)

95. L threonine reversible transport via proton symport
   H+ [extracellular space] + L-Threonine [extracellular space] <=> H+ [cytosol] + L-Threonine [cytosol]
   Genes: WP_089207191.1

96. Trehalose  transport via ABC system
   ATP [cytosol] + H2O [cytosol] + Trehalose [extracellular space] => ADP [cytosol] + H+ [cytosol] + Phosphate [cytosol] + Trehalose [cytosol]
   Genes: WP_089206496.1 and WP_089210771.1 and WP_089210843.1

97. L tryptophan reversible transport via proton symport
   H+ [extracellular space] + L-Tryptophan [extracellular space] <=> H+ [cytosol] + L-Tryptophan [cytosol]
   Genes: WP_089208558.1

98. Thiosulfate transport via ABC system, EC 3.6.3.25
   ATP [cytosol] + H2O [cytosol] + Thiosulfate [extracellular space] => ADP [cytosol] + H+ [cytosol] + Phosphate [cytosol] + Thiosulfate [cytosol]
   Genes: WP_089212017.1

99. L tyrosine reversible transport via proton symport
   H+ [extracellular space] + L-Tyrosine [extracellular space] <=> H+ [cytosol] + L-Tyrosine [cytosol]
   Genes: WP_089208558.1

100. Uracil transport in via proton symport
   H+ [extracellular space] + Uracil [extracellular space] => H+ [cytosol] + Uracil [cytosol]
   Genes: WP_089206421.1

101. Xylotriose ABC transport
   ATP [cytosol] + H2O [cytosol] + Xylotriose [extracellular space] => ADP [cytosol] + H+ [cytosol] + Phosphate [cytosol] + Xylotriose [cytosol]

102. D-xylose transport via ABC system
   ATP [cytosol] + H2O [cytosol] + D-Xylose [extracellular space] => ADP [cytosol] + H+ [cytosol] + Phosphate [cytosol] + D-Xylose [cytosol]
   Genes: (WP_089205226.1 and WP_089205396.1 and WP_089208440.1) or (WP_089206496.1 and WP_089210771.1 and WP_089210843.1) or (WP_089209639.1 and WP_089210103.1 and WP_089212604.1)

103. Oligo-xylan ABC transport
   ATP [cytosol] + H2O [cytosol] + Xylan (4 backbone units, 1 glcur side chain) [extracellular space] => ADP [cytosol] + H+ [cytosol] + Phosphate [cytosol] + Xylan (4 backbone units, 1 glcur side chain) [cytosol]

104. Xylobiose ABC transport
   ATP [cytosol] + H2O [cytosol] + Xylobiose [extracellular space] => ADP [cytosol] + H+ [cytosol] + Phosphate [cytosol] + Xylobiose [cytosol]

105. D-xylose transport in via proton symport
   H+ [extracellular space] + D-Xylose [extracellular space] => H+ [cytosol] + D-Xylose [cytosol]
   Genes: WP_089208172.1

106. Cadminum transport out via antiport
   Cadmium [cytosol] + H+ [extracellular space] + Potassium [extracellular space] => H+ [cytosol] + Potassium [cytosol] + Cadmium [extracellular space]
   Genes: WP_089206479.1

107. NAKtr
   Potassium [cytosol] + Sodium [extracellular space] => Sodium [cytosol] + Potassium [extracellular space]
   Genes: WP_089208843.1

108. Potassium ABC transporter, EC 3.6.3.12
   ATP [cytosol] + H2O [cytosol] + Potassium [extracellular space] => ADP [cytosol] + H+ [cytosol] + Potassium [cytosol] + Phosphate [cytosol]
   Genes: WP_089211358.1 and WP_089211359.1 and WP_089211360.1

109. Potassium transport via uniport (facilitated diffusion)
   Potassium [extracellular space] => Potassium [cytosol]
   Genes: WP_089213962.1

110. Zinc transport out via antiport
   Zinc [cytosol] + H+ [extracellular space] + Potassium [extracellular space] => H+ [cytosol] + Potassium [cytosol] + Zinc [extracellular space]
   Genes: WP_089206479.1

111. Zinc transport via ABC system, EC 3.6.3.5
   ATP [cytosol] + H2O [cytosol] + Zinc [extracellular space] => ADP [cytosol] + H+ [cytosol] + Phosphate [cytosol] + Zinc [cytosol]
   Genes: WP_089209482.1 or (WP_089208236.1 and WP_089209398.1) or (WP_089209398.1 and WP_089209482.1 and WP_089210270.1)

112. Copper transport via ABC system, EC 3.6.3.4
   ATP [cytosol] + H2O [cytosol] + Cu2+ [extracellular space] => ADP [cytosol] + Cu2+ [cytosol] + H+ [cytosol] + Phosphate [cytosol]
   Genes: WP_089208258.1

113. Copper export via ATPase, EC 3.6.3.4
   ATP [cytosol] + Cu2+ [cytosol] + H2O [cytosol] => ADP [cytosol] + H+ [cytosol] + Phosphate [cytosol] + Cu2+ [extracellular space]
   Genes: WP_089206442.1 or WP_089208258.1 or WP_089210398.1